Nucleotide salvage pathway in Lactobacillus brevis KB290
Subsystem of AGORA2 Lactobacillus brevis KB290, a genome-scale metabolic model of Lactobacillus brevis KB290, version 2.01. It holds 4 reactions and 7 genes.
Reactions are grouped by the subsystem they have in other AGORA2 strains.

1. Adenine Phosphoribosyltransferase, EC 2.4.2.7, 2.4.2.8
   Adenine + 5-Phospho-alpha-D-ribose 1-diphosphate → AMP + Diphosphate  (cytoplasm)
   Genes: DQN51_RS06845 [WP_015473849.1] or LVISKB_RS06545

2. Guanine Phosphoribosyltransferase, EC 2.4.2.22, 2.4.2.7, 2.4.2.8
   Guanine + 5-Phospho-alpha-D-ribose 1-diphosphate → GMP + Diphosphate  (cytoplasm)
   Genes: LVISKB_RS02610

3. Hypoxanthine Phosphoribosyltransferase (Hypoxanthine), EC 2.4.2.8
   Hypoxanthine + 5-Phospho-alpha-D-ribose 1-diphosphate → IMP + Diphosphate  (cytoplasm)
   Genes: LVISKB_RS02610

4. uracil phosphoribosyltransferase, EC 2.4.2.9
   5-Phospho-alpha-D-ribose 1-diphosphate + uracil → Diphosphate + UMP  (cytoplasm)
   Genes: (LVISKB_RS03835 or LVISKB_RS05680 or WP_015473510.1 or DQN51_RS01450 [WP_011667064.1]) and LVISKB_RS05680